A KEGG organism pathway
Organism: Fontisubflavum oceani (Prokaryotes > Bacteria > Alphaproteobacteria > Fontisubflavum)
The steps and any description are KEGG's general ones. This genome's genes are matched to them by orthology.

[Reaction sequence 1 (genes listed for only part of it)]
1. D-Erythrose 4-phosphate <=> 4-Phospho-D-erythronate. Reaction R01825. No gene is listed for this step.
2. 4-Phospho-D-erythronate <=> 2-Oxo-3-hydroxy-4-phosphobutanoate. Reaction R04210. No gene is listed for this step.
3. 2-Oxo-3-hydroxy-4-phosphobutanoate <=> O-Phospho-4-hydroxy-L-threonine. O-Phospho-4-hydroxy-L-threonine + 2-Oxoglutarate <=> 2-Oxo-3-hydroxy-4-phosphobutanoate + L-Glutamate (R05085, EC 2.6.1.52). Catalysed by phosphoserine aminotransferase: QTA57_05195.
4. O-Phospho-4-hydroxy-L-threonine => 2-Amino-3-oxo-4-phosphonooxybutyrate. O-Phospho-4-hydroxy-L-threonine + NAD+ <=> 2-Amino-3-oxo-4-phosphonooxybutyrate + NADH + H+ (R05681, EC 1.1.1.262). Catalysed by 4-hydroxythreonine-4-phosphate dehydrogenase: pdxA (QTA57_15870).
5. 2-Amino-3-oxo-4-phosphonooxybutyrate => 3-Amino-2-oxopropyl phosphate. 2-Amino-3-oxo-4-phosphonooxybutyrate <=> 3-Amino-2-oxopropyl phosphate + CO2 (R07406, EC 1.1.1.262). Catalysed by 4-hydroxythreonine-4-phosphate dehydrogenase: pdxA.
6. 3-Amino-2-oxopropyl phosphate => Pyridoxine phosphate. 3-Amino-2-oxopropyl phosphate + 1-Deoxy-D-xylulose 5-phosphate <=> Pyridoxine phosphate + Orthophosphate + 2 H2O (R05838, EC 2.6.99.2). Catalysed by pyridoxine 5-phosphate synthase: QTA57_07035.
7. Pyridoxine phosphate => Pyridoxal phosphate. Pyridoxine phosphate + Oxygen <=> Hydrogen peroxide + Pyridoxal phosphate (R00278, EC 1.4.3.5). Catalysed by pyridoxamine 5'-phosphate oxidase: pdxH (QTA57_14750).

[Further reactions]
  Pyridoxine <=> Pyridoxal. Pyridoxine + Oxygen <=> Pyridoxal + Hydrogen peroxide (R01711, EC 1.4.3.5). Catalysed by pyridoxamine 5'-phosphate oxidase: pdxH.
  Pyridoxamine phosphate => Pyridoxal phosphate. Pyridoxamine phosphate + H2O + Oxygen <=> Pyridoxal phosphate + Ammonia + Hydrogen peroxide (R00277, EC 1.4.3.5). Catalysed by pyridoxamine 5'-phosphate oxidase: pdxH.
  Pyridoxamine <=> Pyridoxal. Pyridoxamine + H2O + Oxygen <=> Pyridoxal + Ammonia + Hydrogen peroxide (R01710, EC 1.4.3.5). Catalysed by pyridoxamine 5'-phosphate oxidase: pdxH.

This pathway is Vitamin B6 metabolism - Fontisubflavum oceani.
KEGG pathway rhoc00750
Class: Metabolism > Metabolism of cofactors and vitamins
